Purine and Pyrimidine Biosynthesis in Pseudomonas xinjiangensis NRRL B 51270
Subsystem of EMBL GEMs Pseudomonas xinjiangensis NRRL B 51270, a genome-scale metabolic model of Pseudomonas xinjiangensis NRRL B 51270. It holds 21 reactions and 21 genes.
The model file names no subsystems; reactions are grouped by the subsystem or pathway that their identifiers have in BiGG, VMH, KEGG or MetaCyc, so a group may be only a fragment of its pathway.

- L-Aspartate + GTP + IMP -> N6-(1,2-Dicarboxyethyl)-AMP + GDP + 2 H+ + Phosphate in the cytosol. Adenylosuccinate synthase (EC 6.3.4.4), encoded by WP_093391567.1.
- N6-(1,2-Dicarboxyethyl)-AMP <-> AMP + Fumarate in the cytosol. Adenylsuccinate lyase (EC 4.3.2.2), encoded by WP_093392314.1.
- (S)-2-[5-Amino-1-(5-phospho-D-ribosyl)imidazole-4-carboxamido]succinate <-> 5-Amino-1-(5-Phospho-D-ribosyl)imidazole-4-carboxamide + Fumarate in the cytosol. Adenylosuccinate lyase (EC 4.3.2.2), encoded by WP_093392314.1.
- 10-Formyltetrahydrofolate + 5-Amino-1-(5-Phospho-D-ribosyl)imidazole-4-carboxamide <-> 5-Formamido-1-(5-phospho-D-ribosyl)imidazole-4-carboxamide + 5,6,7,8-Tetrahydrofolate in the cytosol. Phosphoribosylaminoimidazolecarboxamide formyltransferase (EC 2.1.2.3), encoded by WP_093391576.1.
- H2O + IMP <-> 5-Formamido-1-(5-phospho-D-ribosyl)imidazole-4-carboxamide in the cytosol. IMP cyclohydrolase (EC 3.5.4.10), encoded by WP_093391576.1.
- 10-Formyltetrahydrofolate + N1-(5-Phospho-D-ribosyl)glycinamide <-> N2-Formyl-N1-(5-phospho-D-ribosyl)glycinamide + H+ + 5,6,7,8-Tetrahydrofolate in the cytosol. Phosphoribosylglycinamide formyltransferase (EC 2.1.2.2), encoded by WP_093394192.1.
- ATP + N2-Formyl-N1-(5-phospho-D-ribosyl)glycinamide + L-Glutamine + H2O -> ADP + 2-(Formamido)-N1-(5-phospho-D-ribosyl)acetamidine + L-Glutamate + H+ + Phosphate in the cytosol. Phosphoribosylformylglycinamidine synthase (EC 6.3.5.3), encoded by WP_093394822.1.
- ATP + 2-(Formamido)-N1-(5-phospho-D-ribosyl)acetamidine -> ADP + 5-amino-1-(5-phospho-D-ribosyl)imidazole + 2 H+ + Phosphate in the cytosol. Phosphoribosylaminoimidazole synthase (EC 6.3.3.1), encoded by WP_093394189.1.
- L-Aspartate + Carbamoyl phosphate -> N-Carbamoyl-L-aspartate + H+ + Phosphate in the cytosol. Aspartate carbamoyltransferase (EC 2.1.3.2), encoded by WP_093395803.1.
- (S)-Dihydroorotate + H2O <-> N-Carbamoyl-L-aspartate + H+ in the cytosol. Dihydroorotase (EC 3.5.2.3), encoded by WP_093391949.1 or WP_093395806.1.
- ATP + L-Glutamine + H2O + UTP -> ADP + CTP + L-Glutamate + 2 H+ + Phosphate in the cytosol. CTP synthase (glutamine) (EC 6.3.4.2), encoded by WP_093394421.1.
- (S)-Dihydroorotate + O2 -> Hydrogen peroxide + Orotate in the cytosol. Dihydoorotic acid dehydrogenase  irreversible (EC 1.3.99.11), encoded by WP_093392725.1.
- Orotidine 5'-phosphate + Diphosphate <-> Orotate + 5-Phospho-alpha-D-ribose 1-diphosphate in the cytosol. Orotate phosphoribosyltransferase (EC 2.4.2.10), encoded by WP_093395999.1.
- L-Glutamine + H2O + 5-Phospho-alpha-D-ribose 1-diphosphate -> L-Glutamate + Diphosphate + 5-Phospho-beta-D-ribosylamine in the cytosol. Glutamine phosphoribosyldiphosphate amidotransferase (EC 2.4.2.14), encoded by WP_093392113.1.
- ATP + Glycine + 5-Phospho-beta-D-ribosylamine <-> ADP + N1-(5-Phospho-D-ribosyl)glycinamide + H+ + Phosphate in the cytosol. Phosphoribosylglycinamide synthase (EC 6.3.4.13), encoded by WP_093391575.1.
- ATP + Formate + N1-(5-Phospho-D-ribosyl)glycinamide -> ADP + N2-Formyl-N1-(5-phospho-D-ribosyl)glycinamide + H+ + Phosphate in the cytosol. GAR transformylase-T (EC 2.1.2.-), encoded by WP_093394765.1.
- H2O + IMP + Nicotinamide adenine dinucleotide -> H+ + Nicotinamide adenine dinucleotide - reduced + Xanthosine 5'-phosphate in the cytosol. IMP dehydrogenase (EC 1.1.1.205), encoded by WP_093391413.1 or WP_093391758.1.
- ATP + Ammonium + Xanthosine 5'-phosphate -> AMP + GMP + 2 H+ + Diphosphate in the cytosol. GMP synthase (EC 6.3.5.2), encoded by WP_093392392.1.
- ATP + L-Glutamine + H2O + Xanthosine 5'-phosphate -> AMP + L-Glutamate + GMP + 2 H+ + Diphosphate in the cytosol. GMP synthase (EC 6.3.5.2), encoded by WP_093391414.1 or WP_093392392.1.
- H+ + Orotidine 5'-phosphate -> CO2 + UMP in the cytosol. Orotidine-5'-phosphate decarboxylase (EC 4.1.1.23), encoded by WP_093393558.1.
- 5-amino-1-(5-phospho-D-ribosyl)imidazole-4-carboxylate + L-Aspartate + ATP -> (S)-2-[5-Amino-1-(5-phospho-D-ribosyl)imidazole-4-carboxamido]succinate + ADP + H+ + Phosphate in the cytosol. Phosphoribosylaminoimidazolesuccinocarboxamide synthase (EC 6.3.2.6), encoded by WP_093394048.1.

Genes: WP_093392314.1, WP_093391567.1, WP_093391576.1, WP_093395803.1, WP_093394421.1, WP_093392725.1, WP_093391949.1, WP_093395806.1, WP_093394192.1, WP_093394765.1, WP_093392113.1, WP_093392392.1, WP_093391414.1, WP_093391413.1, WP_093391758.1, WP_093393558.1, WP_093395999.1, WP_093391575.1, WP_093394189.1, WP_093394048.1, WP_093394822.1